Organism: Melissococcus plutonius ATCC 35311. Proteins placed by automatic annotation (unreviewed entries).

Sub-pathway: acetyl-CoA from acetate
Step 1 of 2: acetate kinase (EC 2.7.2.1). Genes: ackA (MPTP_1387, F3YBD8)
  acetate + ATP = acetyl phosphate + ADP [RHEA:11352]

Pathway: acetyl-CoA biosynthesis (metabolic intermediate biosynthesis) in Melissococcus plutonius ATCC 35311.
